Organism: Triticum turgidum
Source: MapMan bin assignment (PLAZA 5.0)

Components (23):
TRITD1Av1G051430, TRITD1Av1G091750, TRITD1Bv1G060350, TRITD1Bv1G096580, TRITD2Av1G027260, TRITD2Av1G212590, TRITD2Bv1G035630, TRITD2Bv1G176110, TRITD3Av1G187820, TRITD3Bv1G171120, TRITD4Av1G067780, TRITD4Av1G183420, TRITD4Av1G220180, TRITD4Bv1G022430, TRITD4Bv1G107910, TRITD5Av1G142630, TRITD5Av1G226530, TRITD5Bv1G132090, TRITD5Bv1G225410, TRITD5Bv1G240110, TRITD6Av1G019730, TRITD6Bv1G029100, TRITD7Av1G201590

Assembly (4):
TRITD1Bv1G143600, TRITD2Av1G037830, TRITD1Av1G156960, TRITD2Bv1G051040

Trafficking (6):
TRITD1Av1G014580, TRITD1Bv1G018650, TRITD2Av1G250500, TRITD2Bv1G212550, TRITD7Av1G124910, TRITD7Bv1G088570

Microtubule-dependent insertion (13):
TRITD2Av1G293450, TRITD2Bv1G151160, TRITD2Bv1G263000, TRITD4Av1G173060, TRITD4Bv1G036650, TRITD5Av1G120510, TRITD5Bv1G099680, TRITD6Av1G004910, TRITD6Av1G172770, TRITD6Bv1G006640, TRITD6Bv1G160510, TRITD7Av1G058960, TRITD7Bv1G036160

Secondary (2):
TRITD7Bv1G129150, TRITD7Av1G171470

MapMan bin: Cell wall organisation > cellulose > cellulose synthase complex (CSC)
Identifier: 21.1.1
Parent bin: Cell wall organisation > cellulose
Child terms with annotated genes: Cell wall organisation > cellulose > cellulose synthase complex (CSC) > CSC components (23); Cell wall organisation > cellulose > cellulose synthase complex (CSC) > CSC assembly (4); Cell wall organisation > cellulose > cellulose synthase complex (CSC) > CSC trafficking (6); Cell wall organisation > cellulose > cellulose synthase complex (CSC) > microtubule-dependent CSC insertion (13); Cell wall organisation > cellulose > cellulose synthase complex (CSC) > secondary cell wall CSC (2)
